EMBL GEMs Holophaga foetida DSM 6591: Cysteine Metabolism
Organism: Holophaga foetida DSM 6591
11 reactions and 19 genes.
The model file names no subsystems; reactions are grouped by the subsystem or pathway that their identifiers have in BiGG, VMH, KEGG or MetaCyc, so a group may be only a fragment of its pathway.

- Cys-Gly + H2O -> L-Cysteine + Glycine in the cytosol. Alanyl aminopeptidase (cys-gly) (EC 3.4.13.18), encoded by WP_005035705.1 or WP_026939150.1 or WP_052572376.1.
- O-Acetyl-L-serine + Reduced thioredoxin + Thiosulfate <-> Acetate + L-Cysteine + H+ + Sulfite + Oxidized thioredoxin in the cytosol. Cysteine synthase  Thiosulfate (EC 2.5.1.47, 2.5.1.49, 4.2.99.8), encoded by WP_005037486.1.
- L-Cysteine + H2O -> Hydrogen sulfide + Ammonium + Pyruvate in the cytosol. Cysteine Desulfhydrase (EC 4.4.1.8), encoded by WP_005032315.1 or WP_005037488.1.
- O-Acetyl-L-serine + Hydrogen sulfide -> Acetate + L-Cysteine + H+ in the cytosol. Cysteine synthase (EC 2.5.1.65), encoded by WP_005036579.1 or WP_005037000.1 or WP_005037486.1.
- O-Acetyl-L-serine + Hydrogen sulfide -> Acetate + L-Cysteine in the cytosol. Cysteine synthase (EC 2.5.1.47, 2.5.1.65), encoded by WP_005037486.1.
- ATP + GTP + H2O + Sulfate -> Adenosine 5'-phosphosulfate + GDP + Phosphate + Diphosphate in the cytosol. Sulfate adenyltransferase (EC 2.7.7.4), encoded by WP_005038382.1 or (WP_005032408.1 and WP_005033248.1) or (WP_005032410.1 and WP_005033245.1).
- Adenosine 5'-phosphosulfate + ATP -> ADP + H+ + 3'-Phosphoadenylyl sulfate in the cytosol. Adenylyl-sulfate kinase (EC 2.7.1.25), encoded by WP_005033172.1 or (WP_005032410.1 and WP_005033245.1).
- 3'-Phosphoadenylyl sulfate + Reduced thioredoxin -> 2 H+ + Adenosine 3',5'-bisphosphate + Sulfite + Oxidized thioredoxin in the cytosol. Phosphoadenylyl-sulfate reductase (thioredoxin) (EC 1.8.4.8), encoded by WP_005035400.1 or WP_084053779.1.
- H2O + Adenosine 3',5'-bisphosphate -> AMP + Phosphate in the cytosol. 3',5'-bisphosphate nucleotidase (EC 3.1.3.7), encoded by WP_005036253.1.
- Acetyl-CoA + L-Serine <-> O-Acetyl-L-serine + CoA in the cytosol. Serine O-acetyltransferase (EC 2.3.1.30), encoded by WP_005036578.1.
- O-Acetyl-L-serine + Thiosulfate -> Acetate + S-Sulfo-L-cysteine in the cytosol. O-acetyl-L-serine sulfhydrylase (EC 2.5.1.47), encoded by WP_005036653.1 or WP_005037486.1.